Organism: Coprinopsis marcescibilis. Proteins placed by automatic annotation (unreviewed entries).

Member: gluconokinase (EC 2.7.1.12). Genes: FA15DRAFT_597101 (A0A5C3KN85), FA15DRAFT_627568 (A0A5C3KSR7)
  D-gluconate + ATP = 6-phospho-D-gluconate + ADP + H(+) [RHEA:19433]

Pathway: D-gluconate degradation (carbohydrate acid metabolism) in Coprinopsis marcescibilis.
